MapMan bin: Protein biosynthesis > organelle machinery > mitochondrial ribosome > large ribosomal subunit proteome > component mtRPL6
Species: Setaria italica
Database: MapMan bin assignment (PLAZA 5.0)
Identifier: 17.7.1.1.7
Parent bin: Protein biosynthesis > organelle machinery > mitochondrial ribosome > large ribosomal subunit proteome

Genes assigned to this bin (2):
- Seita.9G050400
- Seita.9G111000
